Trehalose biosynthesis in Rhodopirellula maiorica SM1

Class: Glycan biosynthesis. Proteins placed by automatic annotation (unreviewed entries).

Other members. Genes: RMSM_05454 (M5RE18)
